Antiviral mechanism by IFN-stimulated genes

Organism: Saccharomyces cerevisiae
Source: Reactome R-SCE-1169410

Inferred computationally, by protein orthology, from the curated human pathway; names of forms and residue numbers follow that pathway's proteins.

Part of: Interferon Signaling
Sub-pathways:
- PKR-mediated signaling

Participating genes (sub-pathways included) (3): LCB4, LCB5, TIM54